Oxidoreductases: acting on paired donors, with incorporation or reduction of molecular oxygen. The oxygen incorporated need not be derived from O2 (EC 1.14) in the metabolic network bigg_iCHOv1 of Cricetulus griseus (Chinese hamster) (Cricetulus barabensis griseus)

- Heme oxygenase 1 (HOXG): heme b + 3 NADPH + 5 H(+) + 3 O2 => 3 NADP(+) + Fe(2+) + biliverdin IXalpha + CO + 3 H2O [cytoplasm]. Genes: Hmox2 or Hmox1. EC 1.14.14.18
- Kynurenine 3 monooxygenase (KYN3OX): NADPH + H(+) + L-kynurenine + O2 => NADP(+) + 3-hydroxy-L-kynurenine + H2O [cytoplasm]. Genes: Kmo. EC 1.14.13.9
- Lathosterol oxidase (LSTO1r): NADPH + H(+) + 5alpha-cholesta-7,24-dien-3beta-ol + O2 => NADP(+) + 7-dehydrodesmosterol + 2 H2O [endoplasmic reticulum]. Genes: Sc5d. EC 1.14.21.6
- Lathosterol oxidase (LSTO2r): NADPH + H(+) + O2 + lathosterol => NADP(+) + 7-dehydrocholesterol + 2 H2O [endoplasmic reticulum]. Genes: Sc5d. EC 1.14.21.6
- Steroid 11-beta-hydroxylase (P45011B11m): 21-hydroxyprogesterone + NADPH + H(+) + O2 => NADP(+) + corticosterone + H2O [mitochondrion]. Genes: LOC100768882 and Fdxr. EC 1.14.15.4
- Steroid 11-beta-hydroxylase (P45011B12m): 11-deoxycortisol + NADPH + H(+) + O2 => NADP(+) + cortisol + H2O [mitochondrion]. Genes: LOC100768882 and Fdxr. EC 1.14.15.4
- Cytochrome P450 17A1 (P45017A1r): NADPH + H(+) + pregnenolone + O2 => NADP(+) + 17alpha-hydroxypregnenolone + H2O [endoplasmic reticulum]. Genes: LOC100758683. EC 1.14.14.19
- Cytochrome P450 17A1 (P45017A3r): progesterone + NADPH + H(+) + O2 => 17alpha-hydroxyprogesterone + NADP(+) + H2O [endoplasmic reticulum]. Genes: LOC100758683. EC 1.14.14.19
- Cytochrome P450 17A1 (P45017A4r_cho): 17alpha-hydroxyprogesterone + NADPH + O2 => androst-4-ene-3,17-dione + NADP(+) + acetate + H2O [endoplasmic reticulum]. Genes: Por and LOC100758683. EC 1.14.13.54
- RE1096 (RE1096C): 17alpha-hydroxyprogesterone + NADPH + O2 => androst-4-ene-3,17-dione + NADP(+) + acetate + H2O [cytoplasm]. EC 1.14.13.54
- RE1096 (RE1096M): 17alpha-hydroxyprogesterone + NADPH + O2 => androst-4-ene-3,17-dione + NADP(+) + acetate + H2O [mitochondrion]. Genes: Por and LOC100758683. EC 1.14.13.54
- Cytochrome P450 1B1 (P4501B1r): 17beta-estradiol + NADPH + H(+) + O2 => NADP(+) + 4-hydroxy-17beta-estradiol + H2O [endoplasmic reticulum]. Genes: (Por and LOC100759241) or (Por and LOC100751269) or (Por and LOC100766524). EC 1.14.14.1
- Quinine 3-Monooxygenase (RE1632C): 17beta-estradiol + NADPH + H(+) + O2 => NADP(+) + 4-hydroxy-17beta-estradiol + H2O [cytoplasm]. EC 1.14.14.1
- Steroid 21-hydroxylase (P45021A1r): progesterone + NADPH + H(+) + O2 => 21-hydroxyprogesterone + NADP(+) + H2O [endoplasmic reticulum]. Genes: LOC100767691. EC 1.14.14.1
- Steroid 21-hydroxylase (P45021A2r): 17alpha-hydroxyprogesterone + NADPH + H(+) + O2 => NADP(+) + 11-deoxycortisol + H2O [endoplasmic reticulum]. Genes: LOC100767691. EC 1.14.13, 1.14.99.10
- Cytochrome P450 2A6 (P4502A6): NADPH + H(+) + coumarin + O2 => NADP(+) + umbelliferone + H2O [cytoplasm]. Genes: Cyp2a17 or LOC100772358. EC 1.14.14.1
- Cytochrome P450 2C8 (P4502C8): NADPH + paclitaxel + H(+) + O2 => 6-hydroxypaclitaxel + NADP(+) + H2O [cytoplasm]. EC 1.14.14.1
- Cytochrome P450 2C9 (P4502C9): NADPH + H(+) + tolbutamide + O2 => 4-hydroxytolbutamide + NADP(+) + H2O [cytoplasm]. Genes: LOC100754177. EC 1.14.14.1
- Cytochrome P450 2E1 (P4502E1): NADPH + H(+) + 4-nitrophenol + O2 => NADP(+) + 4-nitrocatechol + H2O [cytoplasm]. Genes: LOC100765891. EC 1.14.13.n7
- Cytochrome P450 3A5 (P4503A5): NADPH + H(+) + aflatoxin B1 + O2 => NADP(+) + aflatoxin B1 exo-8,9-epoxide + H2O [cytoplasm]. Genes: (Por and LOC100755851) or (Por and LOC100766524). EC 1.14.14.1
- Cytochrome p450 P450 3A7 (P4503A7r): testosterone + NADPH + H(+) + O2 => 6beta,17beta-dihydroxyandrost-4-en-3-one + NADP(+) + H2O [endoplasmic reticulum]. Genes: LOC100766524. EC 1.14.14.1
- Cytochrome p450 4F12/4F2 (P4504F122r/RE3514R): leukotriene B4 + NADPH + H(+) + O2 => NADP(+) + 20-hydroxy-leukotriene B4 + H2O [endoplasmic reticulum]. Genes: (Por and LOC100774306) or (Por and LOC100761725). EC 1.14.14.94
- RE3514 (RE3514C): leukotriene B4 + NADPH + H(+) + O2 => NADP(+) + 20-hydroxy-leukotriene B4 + H2O [cytoplasm]. EC 1.14.14.94
- Cytochrome P450, family 7, subfamily A, polypeptide 1 (P4507A1r): cholesterol + NADPH + H(+) + O2 => 7alpha-hydroxycholesterol + NADP(+) + H2O [endoplasmic reticulum]. Genes: Cyp7a1. EC 1.14.13.17
- Oxysterol 7alpha-hydroxylase (P4507B11r): NADPH + 25-hydroxycholesterol + H(+) + O2 => NADP(+) + 7alpha,25-dihydroxycholesterol + H2O [endoplasmic reticulum]. Genes: Por and LOC100754734. EC 1.14.13.100
- Cholesterol monooxygenase (P450SCC1m): cholesterol + NADPH + H(+) + O2 => 20-hydroxycholesterol + NADP(+) + H2O [mitochondrion]. EC 1.14.15.6
- RE1587 (RE1587R): estrone + NADPH + H(+) + O2 => NADP(+) + 2-hydroxyestrone + H2O [endoplasmic reticulum]. Genes: (Por and LOC100754177) or (Por and LOC100755851) or (Por and LOC100759241) or (Por and LOC100751269) or (Por and LOC100766524). EC 1.14.14.1
- RE1587 (RE1587L): estrone + NADPH + H(+) + O2 => NADP(+) + 2-hydroxyestrone + H2O [lysosome]. EC 1.14.14.1
- Quinine 3-Monooxygenase (RE1587C): estrone + NADPH + H(+) + O2 => NADP(+) + 2-hydroxyestrone + H2O [cytoplasm]. EC 1.14.14.1
- RE1828 (RE1828C): NADPH + 2 H(+) + (3beta)-hydroxy-cholest-5-en-26-oate + O2 => NADP(+) + 3beta,7alpha-Dihydroxy-5-cholestenoate + H2O [cytoplasm]. EC 1.14.14.29
- RE1828 (RE1828M): NADPH + 2 H(+) + (3beta)-hydroxy-cholest-5-en-26-oate + O2 => NADP(+) + 3beta,7alpha-Dihydroxy-5-cholestenoate + H2O [mitochondrion]. EC 1.14.14.29
- Unspecific Monooxygenase (RE2235R): estrone + NADPH + H(+) + O2 => NADP(+) + 16alpha-hydroxyestrone + H2O [endoplasmic reticulum]. Genes: (Por and LOC100754177) or (Por and LOC100751269) or (Por and LOC100766524). EC 1.14.14.1
- Unspecific Monooxygenase (RE2235C): estrone + NADPH + H(+) + O2 => NADP(+) + 16alpha-hydroxyestrone + H2O [cytoplasm]. EC 1.14.14.1
- RE3550 (RE3550X): NADPH + leukotriene E4 + H(+) + O2 => NADP(+) + 20-hydroxy-leukotriene E4 + H2O [peroxisome]. EC 1.14.13.34
- RN0027 (RN0027R): NADPH + H(+) + O2 + 7,12-dimethyltetraphene => NADP(+) + 1a,11b-Dihydro-4,9-dimethylbenz[a]anthra[3,4-b]oxirene + H2O [endoplasmic reticulum]. Genes: (Por and LOC100754177) or (Por and LOC100755851) or (Por and LOC100759241) or (Por and LOC100751269). EC 1.14.14.1
- RN0027 (RN0027C): NADPH + H(+) + O2 + 7,12-dimethyltetraphene => NADP(+) + 1a,11b-Dihydro-4,9-dimethylbenz[a]anthra[3,4-b]oxirene + H2O [cytoplasm]. EC 1.14.14.1
- RN0029 (RN0029R): trans-3,4-Dihydro-3,4-dihydroxy-7,12-dimethylbenz[a]anthracene + NADPH + H(+) + O2 => (1aalpha,2beta,3alpha,11calpha)-1a,2,3,11c-Tetrahydro-6,11-dimethylbenzo[6,7]phenanthro[3,4-b]oxirene-2,3-diol + NADP(+) + H2O [endoplasmic reticulum]. Genes: (Por and LOC100754177) or (Por and LOC100755851) or (Por and LOC100759241) or (Por and LOC100751269) or (Por and LOC100766524). EC 1.14.14.1
- RN0029 (RN0029C): trans-3,4-Dihydro-3,4-dihydroxy-7,12-dimethylbenz[a]anthracene + NADPH + H(+) + O2 => (1aalpha,2beta,3alpha,11calpha)-1a,2,3,11c-Tetrahydro-6,11-dimethylbenzo[6,7]phenanthro[3,4-b]oxirene-2,3-diol + NADP(+) + H2O [cytoplasm]. EC 1.14.14.1
- Trimethyllysine dioxygenase (TMLYSOX): N(6),N(6),N(6)-trimethyl-L-lysine + 2-oxoglutarate + O2 => CO2 + succinate + (3S)-3-hydroxy-N(6),N(6),N(6)-trimethyl-L-lysine [cytoplasm]. Genes: Tmlhe. EC 1.14.11.8
- Tyrosine:dopa oxidase (dopaquinone producing 2) (TYRDOPO3): 2 L-dopa + O2 => 2 L-dopaquinone + 2 H2O [cytoplasm]. Genes: LOC100752294. EC 1.14.18.1
- Vitamin D-25-hydroxylase (D2) (VITD2Hm): NADPH + H(+) + vitamin D2 + O2 => NADP(+) + 25-hydroxyvitamin D2 + H2O [mitochondrion]. Genes: LOC100751584 and Fdx1 and Fdxr. EC 1.14.14.24
- N-acetylneuraminate,ferrocytochrome-b5:oxygen oxidoreductase (N-acetyl-hydroxylating) Aminosugars metabolism (r0400): 3 N-acetyl-beta-neuraminate + NAD(+) + O2 + H2O => NADH + 3 N-glycoloylneuraminate + H(+) [cytoplasm]. EC 1.14.18.2
- RE2240 (RE2240C): NADPH + calcidiol + H(+) + O2 => secalciferol + NADP(+) + H2O [cytoplasm]. EC 1.14.15.16
- 24R-Vitamin D-25-hydroxylase (D3) (24_25VITD3Hm): NADPH + calcidiol + H(+) + O2 => secalciferol + NADP(+) + H2O [mitochondrion]. Genes: LOC100751280 and Fdx1 and Fdxr. EC 1.14.15.16
- Cytochrome P450 lanosterol 14-alpha-demethylase (LNS14DMr): 3 NADPH + lanosterol + 2 H(+) + 3 O2 => 3 NADP(+) + formate + 4,4-dimethyl-5alpha-cholesta-8,14,24-trien-3beta-ol + 4 H2O [endoplasmic reticulum]. Genes: I79_002454. EC 1.14.13.70
- 5-beta-cholestane-3-alpha,7-alpha,12-alpha-triol 27-hydroxylase (P45027A11m): 5beta-cholestane-3alpha,7alpha,12alpha-triol + NADPH + H(+) + O2 => (25R)-5beta-cholestane-3alpha,7alpha,12alpha,26-tetrol + NADP(+) + H2O [mitochondrion]. Genes: LOC100751584 and Fdx1 and Fdxr. EC 1.14.15.15
- 5-beta-cytochrome P450, family 27, subfamily A, polypeptide 1 (P45027A14m): 5beta-cholestane-3alpha,7alpha-diol + NADPH + H(+) + O2 => (25R)-5beta-cholestane-3alpha,7alpha,26-triol + NADP(+) + H2O [mitochondrion]. Genes: LOC100751584 and Fdx1 and Fdxr. EC 1.14.15.15
- Cytochrome P450 2C9 (P4502C92): NADPH + (4S)-limonene + H(+) + O2 => (1S,5R)-carveol + NADP(+) + H2O [cytoplasm]. Genes: (Por and LOC100753681) or (Por and LOC100754177) or (Por and LOC100754462). EC 1.14.13.48
- Cytochrome P450 2C9 (P4502C93): NADPH + (4S)-limonene + H(+) + O2 => perillyl alcohol + NADP(+) + H2O [cytoplasm]. Genes: (Por and LOC100753681) or (Por and LOC100754177) or (Por and LOC100754462). EC 1.14.13.49
- Cytochrome p450 4F12/4F2 (P4504F121r): (5Z,8Z,11Z,14Z)-eicosatetraenoate + NADPH + H(+) + O2 => NADP(+) + 20-hydroxy-(5Z,8Z,11Z,14Z)-eicosatetraenoate + H2O [endoplasmic reticulum]. Genes: (Por and LOC100767149) or (Por and LOC100774306) or (Por and LOC100761725). EC 1.14.15.3
- Sterol 12-alpha-hydroxylase (P4508B11r): NADPH + H(+) + 7alpha-hydroxycholest-4-en-3-one + O2 => NADP(+) + 7alpha,12alpha-dihydroxycholest-4-en-3-one + H2O [endoplasmic reticulum]. Genes: LOC100770995. EC 1.14.13.95
- Procollagen-lysine 1, 2-oxoglutarate 5-dioxygenase (PCLYSOX): 2-oxoglutarate + Procollagen L-lysine + O2 => (5R)-5-hydroxy-L-lysine + CO2 + succinate [cytoplasm]. Genes: Plod2 or Plod1. EC 1.14.11.4
- RE1943 (RE1943R): all-trans-retinoate + NADPH + H(+) + O2 => all-trans-18-hydroxyretinoate + NADP(+) + H2O [endoplasmic reticulum]. Genes: LOC100756748. EC 1.14.14.1
- RE1943 (RE1943C): all-trans-retinoate + NADPH + H(+) + O2 => all-trans-18-hydroxyretinoate + NADP(+) + H2O [cytoplasm]. EC 1.14.14.1
- RE2387 (RE2387R): (+)-alpha-tocopherol + NADPH + H(+) + O2 => NADP(+) + 13-hydroxy-alpha-tocopherol + H2O [endoplasmic reticulum]. Genes: (Por and LOC100774306) or (Por and LOC100761725) or (Por and LOC100772743). EC 1.14.13.30
- RE2387 (RE2387C): (+)-alpha-tocopherol + NADPH + H(+) + O2 => NADP(+) + 13-hydroxy-alpha-tocopherol + H2O [cytoplasm]. EC 1.14.13.30
- RE3013 (RE3013R): 17beta-estradiol + NADPH + H(+) + O2 => NADP(+) + 2-hydroxy-17beta-estradiol + H2O [endoplasmic reticulum]. Genes: (Por and LOC100755851) or (Por and LOC100759241) or (Por and LOC100751269) or (Por and LOC100771066) or (Por and LOC100766524) or (Por and LOC100763166). EC 1.14.14.1
- Unspecific Monooxygenase (RE3013C): 17beta-estradiol + NADPH + H(+) + O2 => NADP(+) + 2-hydroxy-17beta-estradiol + H2O [cytoplasm]. EC 1.14.14.1
- Squalene epoxidase endoplasmic reticular NADP (SQLEr): squalene + NADPH + H(+) + O2 => NADP(+) + (S)-2,3-epoxysqualene + H2O [endoplasmic reticulum]. Genes: Sqle. EC 1.14.14.17
- Tyrosinase 2 (TYRASE2): 2 5,6-dihydroxyindole-2-carboxylate + O2 => 2 indole-5,6-quinone-2-carboxylate + 2 H2O [cytoplasm]. Genes: Tyrp1. EC 1.14.18.-
- Vitamin D3 25-hydroxylase (CYP2R1): calciol + NADPH + H(+) + O2 => NADP(+) + calcidiol + H2O [cytoplasm]. Genes: LOC100772751. EC 1.14.15.15
- Vitamin D-25-hydroxylase (D3) (VITD3Hm): calciol + NADPH + H(+) + O2 => NADP(+) + calcidiol + H2O [mitochondrion]. Genes: LOC100751584 and Fdx1 and Fdxr. EC 1.14.15.15
- C-4 sterol methyl oxidase (4,4-dimethylzymosterol) (C4STMO1r): 3 NADPH + 2 H(+) + 4,4-dimethyl-5alpha-cholesta-8,24-dien-3beta-ol + 3 O2 => 3 NADP(+) + 4beta-methylzymosterol-4alpha-carboxylate + 4 H2O [endoplasmic reticulum]. Genes: I79_006016. EC 1.14.13.72
- 1-alpha hydroxylation of 25-hydroxy vitamin D (25HVITD3c): NADPH + calcidiol + H(+) + O2 => NADP(+) + calcitriol + H2O [cytoplasm]. EC 1.14.15.18
- 1-alpha-Vitamin D-25-hydroxylase (D3) (25VITD3Hm): NADPH + calcidiol + H(+) + O2 => NADP(+) + calcitriol + H2O [mitochondrion]. Genes: Fdx1 and LOC100760414 and Fdxr. EC 1.14.15.18
- 4-Trimethylammoniobutanoate,2-oxoglutarate:oxygen oxidoreductase (3-hydroxylating) (BBHOX): 2-oxoglutarate + O2 + 4-(trimethylamino)butanoate => (R)-carnitine + CO2 + succinate [cytoplasm]. Genes: Bbox1. EC 1.14.11.1
- CMP-N-acetylneuraminate monooxygenase, NADPH (CACNAO2/r0267): CMP-N-acetyl-beta-neuraminate + NADH + H(+) + O2 => CMP-N-glycoloyl-beta-neuraminate + NAD(+) + H2O [cytoplasm]. Genes: Cmah. EC 1.14.18.2
- Cytochrome p450 P450 3A43 (P4503A43r): testosterone + NADPH + H(+) + O2 => 19-hydroxytestosterone + NADP(+) + H2O [endoplasmic reticulum]. Genes: LOC100769024. EC 1.14.14.1
- Oxysterol 7alpha-hydroxylase (P4507B12r): 26-hydroxycholesterol + NADPH + H(+) + O2 => (25R)-cholest-5-en-3beta,7alpha,26-triol + NADP(+) + H2O [endoplasmic reticulum]. Genes: Por and LOC100754734. EC 1.14.13.100, 1.14.13.17, 1.14.13.60
- RE1803 (RE1803C): 26-hydroxycholesterol + NADPH + H(+) + O2 => (25R)-cholest-5-en-3beta,7alpha,26-triol + NADP(+) + H2O [cytoplasm]. EC 1.14.13.100, 1.14.13.17, 1.14.13.60
- Phytanoyl-CoA dioxygenase, peroxisomal (PHYHx): phytanoyl-CoA(4-) + 2-oxoglutarate + 4 H(+) + O2 => 2-Hydroxyphytanoyl-CoA + CO2 + succinate [peroxisome]. Genes: Phyh. EC 1.14.11.18
- CMP-N-acetylneuraminate monooxygenase, NADH (CACNAO/r0268): CMP-N-acetyl-beta-neuraminate + NADPH + H(+) + O2 => CMP-N-glycoloyl-beta-neuraminate + NADP(+) + H2O [cytoplasm]. Genes: Cmah. EC 1.14.18.2
- Cytochrome P450 27 (P45027A1m): cholesterol + NADPH + H(+) + O2 => 26-hydroxycholesterol + NADP(+) + H2O [mitochondrion]. Genes: LOC100751584 and Fdx1 and Fdxr. EC 1.14.13.15
- Oxysterol 7-alpha-hydroxylase (P45039A1r): (24S)-hydroxycholesterol + NADPH + H(+) + O2 => (24S)-7alpha-dihydroxycholesterol + NADP(+) + H2O [endoplasmic reticulum]. Genes: Por and LOC100759356. EC 1.14.13.99
- Cytochrome P450, family 46, subfamily A, polypeptide 1 (P45046A1r): cholesterol + NADPH + H(+) + O2 => (24S)-hydroxycholesterol + NADP(+) + H2O [endoplasmic reticulum]. Genes: Por and LOC100759356. EC 1.14.13.98
- L-Phenylalanine,tetrahydrobiopterin:oxygen oxidoreductase (4-hydroxylating) Phenylalanine, tyrosine and tryptophan biosynthesis (PHETHPTOX): 5,6,7,8-tetrahydrobiopterin + O2 + L-phenylalanine => L-tyrosine + (6R)-L-erythro-6,7-dihydrobiopterin + H2O [cytoplasm]. EC 1.14.16.1
- L-Phenylalanine,tetrahydrobiopterin:oxygen oxidoreductase (4-hydroxylating) (PHETHPTOX2): 5,6,7,8-tetrahydrobiopterin + O2 + L-phenylalanine => L-tyrosine + (4aS,6R)-4a-hydroxy-L-erythro-5,6,7,8-tetrahydrobiopterin [cytoplasm]. Genes: Pah. EC 1.14.16.1
- Tyrosine 3-monooxygenase (TYR3MO2): 5,6,7,8-tetrahydrobiopterin + L-tyrosine + O2 => L-dopa + (4aS,6R)-4a-hydroxy-L-erythro-5,6,7,8-tetrahydrobiopterin [cytoplasm]. Genes: Th. EC 1.14.16.2
- Cytochrome P450 27 (P45027A16m): (25R)-3alpha,7alpha-dihydroxy-5beta-cholestan-26-al + NADPH + H(+) + O2 => 3alpha,7alpha-dihydroxy-5beta-cholestan-26-oic acid + NADP(+) + H2O [mitochondrion]. Genes: LOC100751584 and Fdx1 and Fdxr. EC 1.14.13.15
- Retinoic acid hydroxylation (P450) (RAHY): all-trans-retinoate + NADPH + H(+) + O2 => all-trans-4-hydroxyretinoate + NADP(+) + H2O [cytoplasm]. EC 1.14.14.1
- L-Arginine,NADPH:oxygen oxidoreductase (N-(omega)-hydroxyarginine-forming) (NOS1): NADPH + H(+) + O2 + L-arginine => NADP(+) + N(omega)-hydroxy-L-arginine + H2O [cytoplasm]. Genes: Nos1 or Nos2 or Nos3. EC 1.14.13.39
- Nitric Oxide Synthase (NO forming) (NOS2): 2 N(omega)-hydroxy-L-arginine + NADPH + 2 O2 => 2 nitric oxide + NADP(+) + H(+) + 2 L-citrulline + 2 H2O [cytoplasm]. Genes: Nos1 or Nos2 or Nos3. EC 1.14.13.39
- L-Proline,2-oxoglutarate:oxygen oxidoreductase (4-hydroxylating) (ER) (PROAKGOX1r): L-proline + 2-oxoglutarate + O2 => trans-4-hydroxy-L-proline + CO2 + succinate [endoplasmic reticulum]. Genes: (P4hb and P4ha1) or (P4hb and P4ha2) or (P4hb and P4ha3). EC 1.14.11.2
- Tyrosine:dopa oxidase (TYRDOPO): 2 L-tyrosine + O2 => 2 L-dopa [cytoplasm]. Genes: LOC100752294. EC 1.14.18.1
- Dopamine beta-monooxygenase (DOPABMO): L-ascorbate + H(+) + dopamine + O2 => L-dehydroascorbic acid + (R)-noradrenaline + H2O [cytoplasm]. Genes: Moxd1 or Dbh. EC 1.14.17.1
- Hydroxylation of 3-Decaprenyl-4-hydroxybenzoate (NADPH) (3DPHBH2): NADPH + H(+) + 4-hydroxy-3-(all-trans-decaprenyl)benzoate + O2 => NADP(+) + 3,4-dihydroxy-5-(all-trans-decaprenyl)benzoate + H2O [mitochondrion]. EC 1.14.13.-, 1.14.13.M81
- Fatty acid omega-hydroxylase (FAH1): NADPH + H(+) + dodecanoate + O2 => NADP(+) + 12-hydroxydodecanoate + H2O [cytoplasm]. Genes: (Por and LOC100750743) or (Por and LOC100755384) or (Por and LOC100767149) or (Por and LOC100768211) or (Por and LOC100773614) or (Por and I79_002918) or (Por and LOC100768783) or (Por and LOC100769255). EC 1.14.13.-
- Fatty acid omega-hydroxylase (FAH3): hexadecanoate + NADPH + H(+) + O2 => NADP(+) + 16-hydroxyhexadecanoate + H2O [cytoplasm]. Genes: LOC100750743 or LOC100767149 or LOC100768211 or I79_002918 or LOC100768783. EC 1.14.-.-, 1.14.13.-, 1.14.13.cs
